# RNA degradation - Borreliella afzelii Tom3107
KEGG pathway baft03018
Organism: Borreliella afzelii Tom3107 (Prokaryotes > Bacteria > Spirochaetota > Borreliella)
Projected from a reference pathway through KEGG orthologs, so not all of it need apply to this organism.
Class: Genetic Information Processing > Folding, sorting and degradation

[Genes]
eno (P612_01675): enolase [K01689; EC 4.2.1.11]
P612_04155: polynucleotide phosphorylase [K00962; EC 2.7.7.8]
P612_01150: transcription termination factor Rho [K03628]
P612_02570: ribonuclease Y [K18682; EC 3.1.-.-]
P612_03750: diphosphate--fructose-6-phosphate 1-phosphotransferase [K00850; EC 2.7.1.11]
P612_01325: heat shock protein Hsp70 [K04043]
dnaK (P612_02635): molecular chaperone DnaK [K04043]
groEL (P612_03360): molecular chaperone GroEL [K04077; EC 5.6.1.7]
